Pathway: Propanoate metabolism - Malassezia japonica
KEGG pathway mjp00640
Organism: Malassezia japonica (Eukaryotes > Fungi > Basidiomycetes > Malasseziomycetes)
Projected from a reference pathway through KEGG orthologs, so not all of it need apply to this organism.
Only part of this genome's gene assignments is listed here.
Class: Metabolism > Carbohydrate metabolism

## Reactions
- Propenoyl-CoA <=> 3-Hydroxypropionyl-CoA. 3-Hydroxypropionyl-CoA <=> Propenoyl-CoA + H2O (R03045, EC 4.2.1.-). Catalysed by multifunctional beta-oxidation protein: MJAP1_003137 (85226788).
- Propanoyl-CoA <=> Propionyladenylate. Propionyladenylate + CoA <=> AMP + Propanoyl-CoA (R00926, EC 6.2.1.1). Catalysed by acetyl-CoA synthetase: ACS1 (85226676).
- Propionyladenylate <=> Propanoate. ATP + Propanoate <=> Diphosphate + Propionyladenylate (R01354, EC 6.2.1.1). Catalysed by acetyl-CoA synthetase: ACS1.
- Succinate <=> Succinyl-CoA. GTP + Succinate + CoA <=> GDP + Orthophosphate + Succinyl-CoA (R00432, EC 6.2.1.4). Catalysed by succinyl-CoA synthetase beta subunit: MJAP1_000150 (85223799).
